A KEGG organism pathway
Organism: Paracoccidioides brasiliensis (Eukaryotes > Fungi > Ascomycetes > Eurotiomycetes)
Derived from the reference map by orthology, which does not show that the pathway is active here.

Reaction sequence 1:
1) Propanoyl-CoA <=> Propenoyl-CoA. Propanoyl-CoA + Oxygen <=> Propenoyl-CoA + Hydrogen peroxide (R12356, EC 1.3.3.6). Catalysed by acyl-CoA oxidase: PADG_05119, PADG_05120, PADG_02991.
2) Propenoyl-CoA <=> 3-Hydroxypropionyl-CoA. 3-Hydroxypropionyl-CoA <=> Propenoyl-CoA + H2O (R03045, EC 4.2.1.17, 4.2.1.-). Catalysed by enoyl-CoA hydratase: PADG_01209; multifunctional beta-oxidation protein: PADG_08651.
3) 3-Hydroxypropionyl-CoA => 3-Hydroxypropanoate. 3-Hydroxypropanoate + CoA <=> 3-Hydroxypropionyl-CoA + H2O (R03158, EC 3.1.2.4). Catalysed by 3-hydroxyisobutyryl-CoA hydrolase: PADG_06876.
4) 3-Hydroxypropanoate <=> 3-Oxopropanoate. 3-Hydroxypropanoate + NAD+ <=> 3-Oxopropanoate + NADH + H+ (R01608, EC 1.1.1.59). Catalysed by 3-hydroxyisobutyrate/3-hydroxypropionate dehydrogenase: PADG_03466.
5) 3-Oxopropanoate => Acetyl-CoA. 3-Oxopropanoate + CoA + NAD+ <=> Acetyl-CoA + CO2 + NADH + H+ (R00705, EC 1.2.1.18, 1.2.1.27). Catalysed by malonate-semialdehyde dehydrogenase (acetylating) / methylmalonate-semialdehyde dehydrogenase: PADG_01564. Alternatively: 3-Oxopropanoate + CoA + NADP+ <=> Acetyl-CoA + CO2 + NADPH + H+ (R00706, EC 1.2.1.18). Catalysed by malonate-semialdehyde dehydrogenase (acetylating) / methylmalonate-semialdehyde dehydrogenase: PADG_01564.

Further reactions:
* 2-Methylcitrate => (Z)-But-2-ene-1,2,3-tricarboxylate. 2-Methylcitrate <=> (Z)-But-2-ene-1,2,3-tricarboxylate + H2O (R04424, EC 4.2.1.79). Catalysed by 2-methylcitrate dehydratase: PADG_04718.
* Propanoyl-CoA <=> Propionyladenylate. Propionyladenylate + CoA <=> AMP + Propanoyl-CoA (R00926, EC 6.2.1.1, 6.2.1.17). Catalysed by acetyl-CoA synthetase: PADG_01677; propionyl-CoA synthetase: PADG_05281.
* Propionyladenylate <=> Propanoate. ATP + Propanoate <=> Diphosphate + Propionyladenylate (R01354, EC 6.2.1.1, 6.2.1.17). Catalysed by acetyl-CoA synthetase: PADG_01677; propionyl-CoA synthetase: PADG_05281.
* Thiamin diphosphate + 2-Oxobutanoate => 2-(alpha-Hydroxypropyl)thiamine diphosphate. 2-Oxobutanoate + Thiamin diphosphate <=> 2-(alpha-Hydroxypropyl)thiamine diphosphate + CO2 (R10996, EC 1.2.4.4). Catalysed by 2-oxoisovalerate dehydrogenase E1 component subunit alpha: PADG_03514; 2-oxoisovalerate dehydrogenase E1 component subunit beta: PADG_03627.
* 2-(alpha-Hydroxypropyl)thiamine diphosphate + Enzyme N6-(lipoyl)lysine <=> Enzyme N6-(S-propyldihydrolipoyl)lysine + Thiamin diphosphate (R10997, EC 1.2.4.4). Catalysed by 2-oxoisovalerate dehydrogenase E1 component subunit alpha: PADG_03514; 2-oxoisovalerate dehydrogenase E1 component subunit beta: PADG_03627.
* Enzyme N6-(S-propyldihydrolipoyl)lysine => Enzyme N6-(dihydrolipoyl)lysine + Propanoyl-CoA. Propanoyl-CoA + Enzyme N6-(dihydrolipoyl)lysine <=> CoA + Enzyme N6-(S-propyldihydrolipoyl)lysine (R10998, EC 2.3.1.168). Catalysed by 2-oxoisovalerate dehydrogenase E2 component (dihydrolipoyl transacylase): PADG_01797.
* Enzyme N6-(dihydrolipoyl)lysine => Enzyme N6-(lipoyl)lysine. Enzyme N6-(dihydrolipoyl)lysine + NAD+ <=> Enzyme N6-(lipoyl)lysine + NADH + H+ (R07618, EC 1.8.1.4). Catalysed by dihydrolipoyl dehydrogenase: PADG_06494.
* Propanoate <=> Propanoyl phosphate. ATP + Propanoate <=> ADP + Propanoyl phosphate (R01353, EC 2.7.2.1). Catalysed by acetate kinase: PADG_00940.
* beta-Alanine <=> 3-Oxopropanoate. beta-Alanine + 2-Oxoglutarate <=> 3-Oxopropanoate + L-Glutamate (R00908, EC 2.6.1.19). Catalysed by 4-aminobutyrate aminotransferase / (S)-3-amino-2-methylpropionate transaminase: PADG_02214.
* Acetyl-CoA => Malonyl-CoA. ATP + Acetyl-CoA + HCO3- <=> ADP + Orthophosphate + Malonyl-CoA (R00742, EC 6.4.1.2). Catalysed by acetyl-CoA carboxylase / biotin carboxylase 1: PADG_05327.
* (S)-Methylmalonate semialdehyde => Propanoyl-CoA. (S)-Methylmalonate semialdehyde + CoA + NAD+ <=> Propanoyl-CoA + CO2 + NADH + H+ (R00935, EC 1.2.1.27). Catalysed by malonate-semialdehyde dehydrogenase (acetylating) / methylmalonate-semialdehyde dehydrogenase: PADG_01564.
* Succinate <=> Succinyl-CoA. GTP + Succinate + CoA <=> GDP + Orthophosphate + Succinyl-CoA (R00432, EC 6.2.1.4). Catalysed by succinyl-CoA synthetase alpha subunit: PADG_02910, PADG_02260; succinyl-CoA synthetase beta subunit: PADG_00317.

Name of this pathway: Propanoate metabolism - Paracoccidioides brasiliensis
KEGG pathway pbn00640
Class: Metabolism > Carbohydrate metabolism

Modules complete in this genome:
* Malonate semialdehyde pathway, propanoyl-CoA => acetyl-CoA (M00013)
